Exchange and demand reactions in Sandaracinobacteroides hominis
Subsystem of 2780086.3 (emmamglass/ProbioticsAndWomensHealth), a genome-scale metabolic model of Sandaracinobacteroides hominis. It holds 52 reactions.

Boundary reactions, extracellular, both ways: Mn2+; Trithionate; Thiamin; L-Histidine; L-Tryptophan; Sulfate; Riboflavin; Oxaloacetate; Inosine; Guanosine; Deoxycytidine; L-Valine; Cl-; Fe2+; Nicotinamide; Folate; BIOT; Na+; Choline; Ca2+; Nitrate; K+; Mg; Phosphate; L-Methionine; Citrulline; Co2+; Pyridoxol; L-Leucine; Citrate; PAN; L-Tyrosine; L-Phenylalanine; H2O; H+; Nitrite; Menaquinol 8; L-Alanine; L-Arginine; L-Asparagine; L-Aspartate; L-Cysteine; L-Glutamine; L-Glutamate; Glycine; L-Isoleucine; L-Lysine; L-Proline; L-Serine; L-Threonine; D-Glucose.

Boundary reactions, cytosol, leaves the system: Biomass.